Organism: Sulfurospirillum barnesii SES-3. Proteins placed by automatic annotation (unreviewed entries).

Sub-pathway: menaquinol from 1,4-dihydroxy-2-naphthoate
Step 2 of 2: demethylmenaquinone methyltransferase (EC 2.1.1.163). Genes: menG (Sulba_0295, I3XUJ7)
  a 2-demethylmenaquinol + S-adenosyl-L-methionine = a menaquinol + S-adenosyl-L-homocysteine + H(+) [RHEA:42640]

Not placed at a step:
Member: aminodeoxyfutalosine synthase (EC 2.5.1.120). Genes: mqnE (Sulba_1761, I3XYL9)
  3-[(1-carboxyvinyl)-oxy]benzoate + S-adenosyl-L-methionine + H2O = 6-amino-6-deoxyfutalosine + hydrogencarbonate + L-methionine + H(+) [RHEA:33075]
Member: cyclic dehypoxanthinyl futalosine synthase (EC 1.21.98.1). Genes: mqnC (Sulba_0907, I3XW84)
  dehypoxanthine futalosine + S-adenosyl-L-methionine = cyclic dehypoxanthinylfutalosinate + 5'-deoxyadenosine + L-methionine + H(+) [RHEA:33083]
Member: 5,8-dihydroxy-2-naphthoate synthase (EC 4.1.99.29). Genes: mqnD (Sulba_2475, I3Y0L8)
  cyclic dehypoxanthinylfutalosinate = 1,4-dihydroxy-6-naphthoate + dihydroxyacetone [RHEA:33087]
Member: chorismate dehydratase (EC 4.2.1.151). Genes: mqnA (Sulba_0503, I3XV46)
  chorismate = 3-[(1-carboxyvinyl)-oxy]benzoate + H2O [RHEA:40051]

Pathway: menaquinone biosynthesis (quinol/quinone metabolism) in Sulfurospirillum barnesii SES-3.
